Protein glycosylation in Monascus purpureus

Class: Protein modification. Proteins placed by automatic annotation (unreviewed entries).

Member: UDP-N-acetylglucosamine--dolichyl-phosphate N-acetylglucosaminephosphotransferase (EC 2.7.8.15). Genes: ALG7 (MPDQ_007606, A0A507QVT2)
  a di-trans,poly-cis-dolichyl phosphate + UDP-N-acetyl-alpha-D-glucosamine = an N-acetyl-alpha-D-glucosaminyl-diphospho-di-trans,poly-cis-dolichol + UMP [RHEA:13289]
Member: dolichyldiphosphatase (EC 3.6.1.43). Genes: MPDQ_001691 (A0A507QR11)
  a di-trans,poly-cis-dolichyl diphosphate + H2O = a di-trans,poly-cis-dolichyl phosphate + phosphate + H(+) [RHEA:14385]
Member: dolichyl-phosphate-mannose--protein mannosyltransferase (EC 2.4.1.109). Genes: MPDQ_002477 (A0A507QKA5), MPDQ_001043 (A0A507QNF0)
  a di-trans,poly-cis-dolichyl beta-D-mannosyl phosphate + L-seryl-[protein] = 3-O-(alpha-D-mannosyl)-L-seryl-[protein] + a di-trans,poly-cis-dolichyl phosphate + H(+) [RHEA:17377]
  a di-trans,poly-cis-dolichyl beta-D-mannosyl phosphate + L-threonyl-[protein] = 3-O-(alpha-D-mannosyl)-L-threonyl-[protein] + a di-trans,poly-cis-dolichyl phosphate + H(+) [RHEA:53396]
Member: dolichyl-phosphate beta-D-mannosyltransferase (EC 2.4.1.83). Genes: DPM1 (MPDQ_003204, A0A507QNC4)
  a di-trans,poly-cis-dolichyl phosphate + GDP-alpha-D-mannose = a di-trans,poly-cis-dolichyl beta-D-mannosyl phosphate + GDP [RHEA:21184]
Member: dolichyl-diphosphooligosaccharide--protein glycotransferase (EC 2.4.99.18). Genes: STT3 (MPDQ_001049, A0A507QSN6)
  a di-trans,poly-cis-dolichyl diphosphooligosaccharide + L-asparaginyl-[protein] = N(4)-(oligosaccharide-(1->4)-N-acetyl-beta-D-glucosaminyl-(1->4)-N-acetyl-beta-D-glucosaminyl)-L-asparaginyl-[protein] + a di-trans,poly-cis-dolichyl diphosphate + H(+) [RHEA:22980]
Member: GDP-Man:Man2GlcNAc2-PP-dolichol alpha-1,6-mannosyltransferase (EC 2.4.1.257); GDP-Man:Man1GlcNAc2-PP-dolichol alpha-1,3-mannosyltransferase (EC 2.4.1.132). Genes: ALG2 (MPDQ_006450, A0A507QYB2)
  an alpha-D-Man-(1->3)-beta-D-Man-(1->4)-beta-D-GlcNAc-(1->4)-alpha-D-GlcNAc-diphospho-di-trans,poly-cis-dolichol + GDP-alpha-D-mannose = an alpha-D-Man-(1->3)-[alpha-D-Man-(1->6)]-beta-D-Man-(1->4)-beta-D-GlcNAc-(1->4)-alpha-D-GlcNAc-diphospho-di-trans,poly-cis-dolichol + GDP + H(+) [RHEA:29519]
  a beta-D-Man-(1->4)-beta-D-GlcNAc-(1->4)-alpha-D-GlcNAc-diphospho-di-trans,poly-cis-dolichol + GDP-alpha-D-mannose = an alpha-D-Man-(1->3)-beta-D-Man-(1->4)-beta-D-GlcNAc-(1->4)-alpha-D-GlcNAc-diphospho-di-trans,poly-cis-dolichol + GDP + H(+) [RHEA:29515]
Member: GDP-Man:Man3GlcNAc2-PP-dolichol alpha-1,2-mannosyltransferase (EC 2.4.1.131). Genes: ALG11 (MPDQ_006653, A0A507R7J5)
  an alpha-D-Man-(1->3)-[alpha-D-Man-(1->6)]-beta-D-Man-(1->4)-beta-D-GlcNAc-(1->4)-alpha-D-GlcNAc-diphospho-di-trans,poly-cis-dolichol + 2 GDP-alpha-D-mannose = an alpha-D-Man-(1->2)-alpha-D-Man-(1->2)-alpha-D-Man-(1->3)-[alpha-D-Man-(1->6)]-beta-D-Man-(1->4)-beta-D-GlcNAc-(1->4)-alpha-D-GlcNAc-diphospho-di-trans,poly-cis-dolichol + 2 GDP + 2 H(+) [RHEA:29523]
Member: dolichyl-P-Man:Man5GlcNAc2-PP-dolichol alpha-1,3-mannosyltransferase (EC 2.4.1.258). Genes: ALG3_1 (MPDQ_000049, A0A507R3P4)
  an alpha-D-Man-(1->2)-alpha-D-Man-(1->2)-alpha-D-Man-(1->3)-[alpha-D-Man-(1->6)]-beta-D-Man-(1->4)-beta-D-GlcNAc-(1->4)-alpha-D-GlcNAc-diphospho-di-trans,poly-cis-dolichol + a di-trans,poly-cis-dolichyl beta-D-mannosyl phosphate = an alpha-D-Man-(1->2)-alpha-D-Man-(1->2)-alpha-D-Man-(1->3)-[alpha-D-Man-(1->3)-alpha-D-Man-(1->6)]-beta-D-Man-(1->4)-beta-D-GlcNAc-(1->4)-alpha-D-GlcNAc-diphospho-di-trans,poly-cis-dolichol + a di-trans,poly-cis-dolichyl phosphate + H(+) [RHEA:29527]
Member: dolichyl-P-Man:Man7GlcNAc2-PP-dolichol alpha-1,6-mannosyltransferase (EC 2.4.1.260). Genes: ALG12 (MPDQ_004842, A0A507QGQ7)
  an alpha-D-Man-(1->2)-alpha-D-Man-(1->2)-alpha-D-Man-(1->3)-[alpha-D-Man-(1->2)-alpha-D-Man-(1->3)-alpha-D-Man-(1->6)]-beta-D-Man-(1->4)-beta-D-GlcNAc-(1->4)-alpha-D-GlcNAc-diphospho-di-trans,poly-cis-dolichol + a di-trans,poly-cis-dolichyl beta-D-mannosyl phosphate = an alpha-D-Man-(1->2)-alpha-D-Man-(1->2)-alpha-D-Man-(1->3)-[alpha-D-Man-(1->2)-alpha-D-Man-(1->3)-[alpha-D-Man-(1->6)]-alpha-D-Man-(1->6)]-beta-D-Man-(1->4)-beta-D-GlcNAc-(1->4)-alpha-D-GlcNAc-diphospho-di-trans,poly-cis-dolichol + a di-trans,poly-cis-dolichyl phosphate + H(+) [RHEA:29535]
Member: dolichyl-P-Glc:Glc2Man9GlcNAc2-PP-dolichol alpha-1,2-glucosyltransferase (EC 2.4.1.256). Genes: ALG10_2 (MPDQ_008179, A0A507QQG9), ALG10_1 (MPDQ_008178, A0A507QQH0)
  an alpha-D-Glc-(1->3)-alpha-D-Glc-(1->3)-alpha-D-Man-(1->2)-alpha-D-Man-(1->2)-alpha-D-Man-(1->3)-[alpha-D-Man-(1->2)-alpha-D-Man-(1->3)-[alpha-D-Man-(1->2)-alpha-D-Man-(1->6)]-alpha-D-Man-(1->6)]-beta-D-Man-(1->4)-beta-D-GlcNAc-(1->4)-alpha-D-GlcNAc-diphospho-di-trans,poly-cis-dolichol + a di-trans,poly-cis-dolichyl beta-D-glucosyl phosphate = a alpha-D-Glc-(1->2)-alpha-D-Glc-(1->3)-alpha-D-Glc-(1->3)-alpha-D-Man-(1->2)-alpha-D-Man-(1->2)-alpha-D-Man-(1->3)-[alpha-D-Man-(1->2)-alpha-D-Man-(1->3)-[alpha-D-Man-(1->2)-alpha-D-Man-(1->6)]-alpha-D-Man-(1->6)]-beta-D-Man-(1->4)-beta-D-GlcNAc-(1->4)-alpha-D-GlcNAc-diphospho-di-trans,poly-cis-dolichol + a di-trans,poly-cis-dolichyl phosphate + H(+) [RHEA:29543]
Member: dolichyl-P-Glc:Glc1Man9GlcNAc2-PP-dolichol alpha-1,3-glucosyltransferase (EC 2.4.1.265). Genes: ALG8 (MPDQ_007103, A0A507R276)
  an alpha-D-Glc-(1->3)-alpha-D-Man-(1->2)-alpha-D-Man-(1->2)-alpha-D-Man-(1->3)-[alpha-D-Man-(1->2)-alpha-D-Man-(1->3)-[alpha-D-Man-(1->2)-alpha-D-Man-(1->6)]-alpha-D-Man-(1->6)]-beta-D-Man-(1->4)-beta-D-GlcNAc-(1->4)-alpha-D-GlcNAc-diphospho-di-trans,poly-cis-dolichol + a di-trans,poly-cis-dolichyl beta-D-glucosyl phosphate = an alpha-D-Glc-(1->3)-alpha-D-Glc-(1->3)-alpha-D-Man-(1->2)-alpha-D-Man-(1->2)-alpha-D-Man-(1->3)-[alpha-D-Man-(1->2)-alpha-D-Man-(1->3)-[alpha-D-Man-(1->2)-alpha-D-Man-(1->6)]-alpha-D-Man-(1->6)]-beta-D-Man-(1->4)-beta-D-GlcNAc-(1->4)-alpha-D-GlcNAc-diphospho-di-trans,poly-cis-dolichol + a di-trans,poly-cis-dolichyl phosphate + H(+) [RHEA:31307]
Member: ditrans,polycis-polyprenyl diphosphate synthase [(2E,6E)-farnesyl diphosphate specific] (EC 2.5.1.87). Genes: MPDQ_001234 (A0A507QN41)
  n isopentenyl diphosphate + (2E,6E)-farnesyl diphosphate = a di-trans,poly-cis-polyprenyl diphosphate + n diphosphate [RHEA:53008]
Member: dolichyl-phosphate-mannose--protein mannosyltransferase (EC 2.4.1.109). Genes: PMT2 (MPDQ_006491, A0A507QWJ8)
  a di-trans,poly-cis-dolichyl beta-D-mannosyl phosphate + L-threonyl-[protein] = 3-O-(alpha-D-mannosyl)-L-threonyl-[protein] + a di-trans,poly-cis-dolichyl phosphate + H(+) [RHEA:53396]
  a di-trans,poly-cis-dolichyl beta-D-mannosyl phosphate + L-seryl-[protein] = 3-O-(alpha-D-mannosyl)-L-seryl-[protein] + a di-trans,poly-cis-dolichyl phosphate + H(+) [RHEA:17377]
Member: mannosyl-oligosaccharide 1,2-alpha-mannosidase (EC 3.2.1.113). Genes: MNS1B (MPDQ_001110, A0A507QSG7)
  N(4)-(alpha-D-Man-(1->2)-alpha-D-Man-(1->2)-alpha-D-Man-(1->3)-[alpha-D-Man-(1->2)-alpha-D-Man-(1->3)-[alpha-D-Man-(1->2)-alpha-D-Man-(1->6)]-alpha-D-Man-(1->6)]-beta-D-Man-(1->4)-beta-D-GlcNAc-(1->4)-beta-D-GlcNAc)-L-asparaginyl-[protein] (N-glucan mannose isomer 9A1,2,3B1,2,3) + 4 H2O = N(4)-(alpha-D-Man-(1->3)-[alpha-D-Man-(1->3)-[alpha-D-Man-(1->6)]-alpha-D-Man-(1->6)]-beta-D-Man-(1->4)-beta-D-GlcNAc-(1->4)-beta-D-GlcNAc)-L-asparaginyl-[protein] (N-glucan mannose isomer 5A1,2) + 4 beta-D-mannose [RHEA:56008]
  N(4)-(alpha-D-Man-(1->2)-alpha-D-Man-(1->2)-alpha-D-Man-(1->3)-[alpha-D-Man-(1->3)-[alpha-D-Man-(1->2)-alpha-D-Man-(1->6)]-alpha-D-Man-(1->6)]-beta-D-Man-(1->4)-beta-D-GlcNAc-(1->4)-beta-D-GlcNAc)-L-asparaginyl-[protein] (N-glucan mannose isomer 8A1,2,3B1,3) + 3 H2O = N(4)-(alpha-D-Man-(1->3)-[alpha-D-Man-(1->3)-[alpha-D-Man-(1->6)]-alpha-D-Man-(1->6)]-beta-D-Man-(1->4)-beta-D-GlcNAc-(1->4)-beta-D-GlcNAc)-L-asparaginyl-[protein] (N-glucan mannose isomer 5A1,2) + 3 beta-D-mannose [RHEA:56028]
Member: mannosyl-oligosaccharide 1,2-alpha-mannosidase (EC 3.2.1.113). Genes: MNS1 (MPDQ_001644, A0A507QM80)
  N(4)-(alpha-D-Man-(1->2)-alpha-D-Man-(1->2)-alpha-D-Man-(1->3)-[alpha-D-Man-(1->3)-[alpha-D-Man-(1->2)-alpha-D-Man-(1->6)]-alpha-D-Man-(1->6)]-beta-D-Man-(1->4)-beta-D-GlcNAc-(1->4)-beta-D-GlcNAc)-L-asparaginyl-[protein] (N-glucan mannose isomer 8A1,2,3B1,3) + 3 H2O = N(4)-(alpha-D-Man-(1->3)-[alpha-D-Man-(1->3)-[alpha-D-Man-(1->6)]-alpha-D-Man-(1->6)]-beta-D-Man-(1->4)-beta-D-GlcNAc-(1->4)-beta-D-GlcNAc)-L-asparaginyl-[protein] (N-glucan mannose isomer 5A1,2) + 3 beta-D-mannose [RHEA:56028]
  N(4)-(alpha-D-Man-(1->2)-alpha-D-Man-(1->2)-alpha-D-Man-(1->3)-[alpha-D-Man-(1->2)-alpha-D-Man-(1->3)-[alpha-D-Man-(1->2)-alpha-D-Man-(1->6)]-alpha-D-Man-(1->6)]-beta-D-Man-(1->4)-beta-D-GlcNAc-(1->4)-beta-D-GlcNAc)-L-asparaginyl-[protein] (N-glucan mannose isomer 9A1,2,3B1,2,3) + 4 H2O = N(4)-(alpha-D-Man-(1->3)-[alpha-D-Man-(1->3)-[alpha-D-Man-(1->6)]-alpha-D-Man-(1->6)]-beta-D-Man-(1->4)-beta-D-GlcNAc-(1->4)-beta-D-GlcNAc)-L-asparaginyl-[protein] (N-glucan mannose isomer 5A1,2) + 4 beta-D-mannose [RHEA:56008]
Member: polyprenal reductase (EC 1.3.1.94). Genes: MPDQ_007573 (A0A507QS24)
  a di-trans,poly-cis-dolichal + NADP(+) = a di-trans,poly-cis-polyprenal + NADPH + H(+) [RHEA:80727]
Other members. Genes: MPDQ_005027 (A0A507QKT7), OST1 (MPDQ_004406, A0A507QLG9), EDEM1 (MPDQ_002663, A0A507QMN9), WBP1 (MPDQ_003397, A0A507QNA2), MPDQ_003369 (A0A507QNB8), MPDQ_008153 (A0A507QSX0), MPDQ_008038 (A0A507QT38), MPDQ_006928 (A0A507QTE0), ALG6 (MPDQ_005216, A0A507QX24), MPDQ_004985 (A0A507QX35), ALG9 (MPDQ_006306, A0A507QYJ7), MPDQ_002268 (A0A507R416), OST2 (MPDQ_003021, A0A507R6J1)
